Clusters of the STRING functional association network
Organism: Erythranthe guttata
Each line gives the genes, then the name.

A0A022PPZ2, A0A022PV41, A0A022PWY7, A0A022PXU9, A0A022Q333, A0A022QDW4, A0A022QG53, A0A022QHI2, A0A022QQZ4, A0A022QU34, A0A022R410, A0A022RF44, A0A022RHZ2, A0A022RW91, A0A022RX67, A0A022RXL5, A0A022S0Z1, A0A022S4Q5 -> Mixed, incl. Photosystem II repair, and VKOR domain superfamily
A0A022PPZ2, A0A022PV41, A0A022PXU9, A0A022Q333, A0A022QG53, A0A022QHI2, A0A022QQZ4, A0A022QU34, A0A022RF44, A0A022RHZ2, A0A022RXL5, A0A022S0Z1 -> Mixed, incl. VKOR domain superfamily, and Photosynthetic NDH subunit of lumenal location 4/FKBP13-like
A0A022PXU9, A0A022Q333, A0A022QQZ4, A0A022QU34, A0A022RXL5 -> VKOR domain superfamily, and Photosynthetic NDH subunit of lumenal location 4/FKBP13-like
A0A022PWY7, A0A022QDW4, A0A022R410, A0A022RW91, A0A022RX67, A0A022S4Q5 -> Mixed, incl. TPM domain, and Protein CURVATURE THYLAKOID 1
A0A022Q3U6, A0A022QFR5, A0A022QNV6, A0A022RBJ8, A0A022RT07 -> Mixed, incl. PsbQ-like domain superfamily, and Copper ion transmembrane transport
A0A022Q2A7, A0A022Q7R3, A0A022QAU8, A0A022QML7, A0A022QW32, A0A022R193, A0A022R1N4, A0A022RJN9, A0A022RLH2, A0A022RTV3 -> Plastid-lipid-associated protein, and Putative protein phosphatase DevT-like
A0A022Q2A7, A0A022QML7, A0A022R193, A0A022RJN9, A0A022RTV3 -> Plastid-lipid-associated protein
A0A022Q8Q8, A0A022QFL2, A0A022QI25, A0A022QJM6, A0A022QPS4, A0A022R114, A0A022R4D9, A0A022RD92, A0A022REK0, A0A022RFT0, A0A022RK46, A0A022RLJ1, A0A022RSB0, A0A022RX53, A0A022RYX1 -> Mixed, incl. SOUL heme-binding protein, and ABA DEFICIENT 4-like
A0A022QFL2, A0A022QJM6, A0A022RFT0, A0A022RK46, A0A022RLJ1, A0A022RYX1 -> Mixed, incl. Protein FAM210A/B-like, and Protein of unknown function DUF4079
A0A022QI25, A0A022QPS4, A0A022R4D9, A0A022RD92, A0A022REK0, A0A022RSB0 -> SOUL heme-binding protein
A0A022PZI5, A0A022Q7A4, A0A022Q8V6, A0A022Q8X0, A0A022Q9R1, A0A022Q9S4, A0A022QBU8, A0A022QEF2, A0A022QFS2, A0A022QRV2, A0A022R9Q1, A0A022RHN8, A0A022RTR0, A0A022RWA7 -> Mixed, incl. Cellular response to water stimulus, and Protein of unknown function DUF819
A0A022PZI5, A0A022Q8V6, A0A022Q8X0, A0A022Q9S4, A0A022QEF2, A0A022QFS2, A0A022RHN8 -> Mixed, incl. Cellular response to water stimulus, and Protein of unknown function DUF819
A0A022Q7A4, A0A022QBU8, A0A022QRV2, A0A022R9Q1, A0A022RTR0, A0A022RWA7 -> Mixed, incl. Peptidase M50, and ATP-dependent protease La (LON) substrate-binding domain
A0A022PS91, A0A022PTG1, A0A022PUX8, A0A022PVD1, A0A022PVP3, A0A022PW87, A0A022PWR6, A0A022PX90, A0A022PZD4, A0A022PZK6, A0A022Q388, A0A022QAN9, A0A022QBX2, A0A022QHJ4, A0A022QKI4, A0A022QLB8, A0A022QNW5, A0A022QP29, A0A022QR40, A0A022QV58, A0A022QWL1, A0A022QWR9, A0A022QZ00, A0A022QZ12, A0A022R450, A0A022R489, A0A022R4F8, A0A022R5V6, A0A022R7I2, A0A022R8S2, A0A022R9L9, A0A022R9M6, A0A022RH69, A0A022RHM5, A0A022RIC3, A0A022RK32, A0A022RKQ7, A0A022RM95, A0A022RMJ1, A0A022RU17, A0A022RU47, A0A022RUL0, A0A022S1Y0 -> ATP biosynthetic process, and Pyrophosphate hydrolysis
A0A022PS91, A0A022PUX8, A0A022PVD1, A0A022PVP3, A0A022PW87, A0A022PWR6, A0A022PX90, A0A022PZD4, A0A022PZK6, A0A022Q388, A0A022QAN9, A0A022QBX2, A0A022QHJ4, A0A022QKI4, A0A022QLB8, A0A022QNW5, A0A022QP29, A0A022QR40, A0A022QV58, A0A022QWL1, A0A022QWR9, A0A022R450, A0A022R489, A0A022R4F8, A0A022R5V6, A0A022R7I2, A0A022R8S2, A0A022R9L9, A0A022R9M6, A0A022RH69, A0A022RHM5, A0A022RIC3, A0A022RK32, A0A022RKQ7, A0A022RM95, A0A022RU17, A0A022RU47, A0A022RUL0 -> ATP biosynthetic process, and Pyrophosphate hydrolysis
A0A022PUX8, A0A022PVP3, A0A022PX90, A0A022PZD4, A0A022PZK6, A0A022Q388, A0A022QAN9, A0A022QBX2, A0A022QHJ4, A0A022QKI4, A0A022QLB8, A0A022QNW5, A0A022QP29, A0A022QR40, A0A022QWL1, A0A022QWR9, A0A022R450, A0A022R489, A0A022R4F8, A0A022R7I2, A0A022R8S2, A0A022R9M6, A0A022RH69, A0A022RHM5, A0A022RIC3, A0A022RK32, A0A022RKQ7, A0A022RU17, A0A022RU47, A0A022RUL0 -> ATP biosynthetic process
A0A022PUX8, A0A022PVP3, A0A022PX90, A0A022PZD4, A0A022PZK6, A0A022QAN9, A0A022QBX2, A0A022QKI4, A0A022QLB8, A0A022QP29, A0A022QWL1, A0A022QWR9, A0A022R450, A0A022R489, A0A022R4F8, A0A022R7I2, A0A022R8S2, A0A022R9M6, A0A022RH69, A0A022RK32, A0A022RKQ7, A0A022RU17, A0A022RUL0 -> Proton-transporting ATP synthase complex
A0A022PUX8, A0A022PVP3, A0A022PX90, A0A022PZK6, A0A022QAN9, A0A022QBX2, A0A022QLB8, A0A022QP29, A0A022QWL1, A0A022R489, A0A022R4F8, A0A022R7I2, A0A022R8S2, A0A022RK32, A0A022RKQ7, A0A022RUL0 -> Proton-transporting ATP synthase complex
A0A022QAN9, A0A022QP29, A0A022R4F8, A0A022R7I2, A0A022RKQ7 -> Proton-transporting ATP synthase, stator stalk, and ATP synthase, F1 complex, alpha subunit
A0A022PUX8, A0A022PVP3, A0A022PX90, A0A022PZK6, A0A022QWL1, A0A022R489 -> Mitochondrial proton-transporting ATP synthase complex, catalytic sector F(1), and ATP synthase D chain, mitochondrial (ATP5H)
A0A022PZD4, A0A022QKI4, A0A022QWR9, A0A022RH69, A0A022RU17 -> Mixed, incl. ATP synthase, F1 complex, alpha subunit, and ATPase, OSCP/delta subunit, conserved site
A0A022PQC4, A0A022PSN5, A0A022QJR0, A0A022R5Z3, A0A022RTT1 -> Negative regulation of MAPK cascade, and Fibronectin type III-like domain
A0A022PTM8, A0A022PTS5, A0A022PZ33, A0A022PZI2, A0A022Q8D6, A0A022QA71, A0A022QB33, A0A022QHI4, A0A022QIE8, A0A022R0B6, A0A022R1G3, A0A022R6V5, A0A022R721, A0A022R7R1, A0A022RC10, A0A022RC58, A0A022RE19, A0A022RF56, A0A022RF73, A0A022RGK0, A0A022RJ66, A0A022RLE3, A0A022RQE5, A0A022RT09, A0A022RUF7, A0A022RV52, A0A022S179, A0A022S252 -> Insulin receptor recycling
A0A022PTM8, A0A022PTS5, A0A022PZ33, A0A022PZI2, A0A022Q8D6, A0A022QA71, A0A022QHI4, A0A022QIE8, A0A022R0B6, A0A022R1G3, A0A022R6V5, A0A022R721, A0A022R7R1, A0A022RC10, A0A022RC58, A0A022RE19, A0A022RF56, A0A022RGK0, A0A022RJ66, A0A022RLE3, A0A022RQE5, A0A022S179, A0A022S252 -> Proton-transporting V-type ATPase complex
A0A022PZ33, A0A022PZI2, A0A022Q8D6, A0A022QA71, A0A022R1G3, A0A022RC10, A0A022RJ66, A0A022RLE3, A0A022RQE5, A0A022S179 -> Proton-transporting V-type ATPase complex
A0A022PZ33, A0A022PZI2, A0A022R1G3, A0A022RJ66, A0A022S179 -> Proton-transporting V-type ATPase, V1 domain, and V-type ATPase subunit C/d
A0A022R721, A0A022RE19, A0A022RF56, A0A022RGK0, A0A022S252 -> Proton-transporting V-type ATPase, V1 domain, and V-type ATPase subunit C/d
A0A022PMU0, A0A022PQP6, A0A022PRF4, A0A022PSN8, A0A022PSZ0, A0A022PT29, A0A022PTQ4, A0A022PTQ5, A0A022PVH0, A0A022PVS5, A0A022PXW6, A0A022PY01, A0A022Q2H6, A0A022Q4N3, A0A022Q4Q3, A0A022Q5I8, A0A022Q7U3, A0A022Q8J2, A0A022QA15, A0A022QB67, A0A022QE65, A0A022QG19, A0A022QG98, A0A022QHB8, A0A022QIA1, A0A022QIR2, A0A022QJ48, A0A022QK57, A0A022QNW3, A0A022QPG1, A0A022QPW7, A0A022QRS1, A0A022QVN7, A0A022QXE4, A0A022QYY3, A0A022R295, A0A022R351, A0A022R4R9, A0A022R6N6, A0A022R7F2, A0A022RD47, A0A022RHN1, A0A022RK11, A0A022RKK0, A0A022RM24, A0A022RN34, A0A022RT18, A0A022RTB6, A0A022RTW8, A0A022RUC3, A0A022RVF1, A0A022RW47, A0A022RXI4, A0A022S0T1 -> Ion transport by P-type ATPases, and CDC50/LEM3 family
A0A022PMU0, A0A022PQP6, A0A022PRF4, A0A022PSZ0, A0A022PT29, A0A022PTQ4, A0A022PTQ5, A0A022PVH0, A0A022PVS5, A0A022PXW6, A0A022PY01, A0A022Q2H6, A0A022Q4N3, A0A022Q4Q3, A0A022Q5I8, A0A022Q7U3, A0A022Q8J2, A0A022QB67, A0A022QE65, A0A022QG19, A0A022QG98, A0A022QHB8, A0A022QIA1, A0A022QIR2, A0A022QJ48, A0A022QK57, A0A022QNW3, A0A022QPG1, A0A022QRS1, A0A022QVN7, A0A022QXE4, A0A022QYY3, A0A022R351, A0A022R4R9, A0A022R7F2, A0A022RD47, A0A022RHN1, A0A022RK11, A0A022RKK0, A0A022RM24, A0A022RN34, A0A022RT18, A0A022RTB6, A0A022RTW8, A0A022RUC3, A0A022RW47, A0A022RXI4, A0A022S0T1 -> Ion transport by P-type ATPases, and CDC50/LEM3 family
A0A022PMU0, A0A022PQP6, A0A022PRF4, A0A022PSZ0, A0A022PTQ4, A0A022PTQ5, A0A022PVH0, A0A022PVS5, A0A022PXW6, A0A022PY01, A0A022Q2H6, A0A022Q4N3, A0A022Q4Q3, A0A022Q5I8, A0A022Q7U3, A0A022Q8J2, A0A022QB67, A0A022QG19, A0A022QG98, A0A022QIA1, A0A022QIR2, A0A022QJ48, A0A022QK57, A0A022QNW3, A0A022QPG1, A0A022QVN7, A0A022QXE4, A0A022QYY3, A0A022R351, A0A022R4R9, A0A022R7F2, A0A022RD47, A0A022RHN1, A0A022RM24, A0A022RT18, A0A022RTB6, A0A022RTW8, A0A022RW47, A0A022RXI4, A0A022S0T1 -> Ion transport by P-type ATPases, and CDC50/LEM3 family
A0A022PMU0, A0A022PRF4, A0A022PSZ0, A0A022PTQ5, A0A022PVS5, A0A022PY01, A0A022Q4N3, A0A022Q4Q3, A0A022QB67, A0A022QG19, A0A022QG98, A0A022QIA1, A0A022QIR2, A0A022QK57, A0A022QPG1, A0A022QVN7, A0A022QXE4, A0A022R4R9, A0A022R7F2, A0A022RHN1, A0A022RM24, A0A022RT18, A0A022RTW8, A0A022RXI4 -> P-type calcium transporter activity, and P-type ATPase, subfamily IV
A0A022PMU0, A0A022PRF4, A0A022PSZ0, A0A022PTQ5, A0A022PVS5, A0A022Q4N3, A0A022Q4Q3, A0A022QB67, A0A022QG19, A0A022QG98, A0A022QIA1, A0A022QIR2, A0A022QPG1, A0A022QVN7, A0A022QXE4, A0A022RM24, A0A022RT18, A0A022RTW8, A0A022RXI4 -> P-type calcium transporter activity
A0A022PMU0, A0A022PRF4, A0A022PSZ0, A0A022PTQ5, A0A022PVS5, A0A022Q4Q3, A0A022QB67, A0A022QG19, A0A022QG98, A0A022QIR2, A0A022QPG1, A0A022RT18, A0A022RTW8 -> P-type calcium transporter activity
A0A022PMU0, A0A022PTQ5, A0A022PVS5, A0A022QG19, A0A022QG98, A0A022QIR2, A0A022RT18, A0A022RTW8 -> P-type calcium transporter activity
A0A022Q225, A0A022Q3X0, A0A022Q612, A0A022Q6H1, A0A022Q762, A0A022Q7M1, A0A022QAE4, A0A022QBC2, A0A022QGP4, A0A022QJR5, A0A022RWA0 -> Arabinan metabolic process
A0A022Q225, A0A022Q6H1, A0A022Q762, A0A022QBC2, A0A022QJR5, A0A022RWA0 -> Arabinan metabolic process
A0A022PQP6, A0A022PVH0, A0A022Q5I8, A0A022Q7U3, A0A022Q8J2, A0A022QJ48, A0A022QNW3, A0A022QYY3, A0A022RTB6, A0A022RW47, A0A022S0T1 -> CDC50/LEM3 family, and P-type ATPase, N-terminal
A0A022PVH0, A0A022Q5I8, A0A022Q8J2, A0A022QJ48, A0A022QYY3, A0A022S0T1 -> CDC50/LEM3 family, and Golgi vesicle budding
A0A022PT29, A0A022QE65, A0A022QHB8, A0A022QRS1, A0A022RK11 -> Cation transporting ATPase, C-terminus, and Calcium/proton exchanger CAX-like
A0A022PZ64, A0A022QNK7, A0A022R4E1, A0A022RHD5, A0A022RXV1 -> Mitochondrial proton-transporting ATP synthase complex assembly, and Respiratory chain complex III assembly
